One subsystem of EMBL GEMs Bacillus methanolicus MGA3, a genome-scale metabolic model of Bacillus methanolicus MGA3: 3 reactions and 3 genes.
The model file names no subsystems; reactions are grouped by the subsystem or pathway that their identifiers have in BiGG, VMH, KEGG or MetaCyc, so a group may be only a fragment of its pathway.

- CoA + H2O → 2 H+ + Pantetheine 4'-phosphate + Adenosine 3',5'-bisphosphate in the cytosol. Acyl Carrier Protein Synthase (EC 3.6.1.-), encoded by WP_004434311.1.
- FADH2 + H+ + 5,10-Methylenetetrahydrofolate → 5-Methyltetrahydrofolate + FAD in the cytosol. 5,10-methylenetetrahydrofolate reductase (FADH2) (EC 1.7.99.5), encoded by WP_003346568.1.
- D-4'-Phosphopantothenate + CTP + L-Cysteine → N-((R)-4-Phosphopantothenoyl)-L-cysteine + CDP + H+ + Phosphate in the cytosol. Phosphopantothenate-cysteine ligase (EC 6.3.2.5), encoded by WP_003348955.1.

Subsystem: Vitamins and Cofactor Biosynthesis